Pathway: Starch and sucrose metabolism - Cariama cristata (Red-legged seriema)
KEGG pathway ccri00500
Organism: Cariama cristata (Red-legged seriema) (Eukaryotes > Animals > Birds > Cariamiformes)
Projected from a reference pathway through KEGG orthologs, so not all of it need apply to this organism.
Class: Metabolism > Carbohydrate metabolism

[Glycogen degradation, glycogen => glucose-6P (module M00855, complete in this genome)]
(1) Starch => D-Glucose 1-phosphate. Starch + Orthophosphate <=> Amylose + D-Glucose 1-phosphate (R02111, EC 2.4.1.1). Catalysed by glycogen phosphorylase: PYGB (104162564), 104167046; glycogen debranching enzyme: AGL (104167684).
(2) D-Glucose 1-phosphate <=> D-Glucose 6-phosphate (R08639, EC 5.4.2.2). Catalysed by phosphoglucomutase: PGM1 (104162604).

[Further reactions]
- D-Glucose 1-phosphate => UDP-glucose. UTP + D-Glucose 1-phosphate <=> Diphosphate + UDP-glucose (R00289, EC 2.7.7.9). Catalysed by UTP--glucose-1-phosphate uridylyltransferase: UGP2 (104166493).
- UDP-glucose => Amylose. UDP-glucose + Amylose <=> UDP + Amylose (R00292, EC 2.4.1.11). Catalysed by glycogen synthase: GYS2 (104166658); glycogenin: 104164718, GYG1 (104165745).
- D-Glucose => D-Glucose 6-phosphate. ATP + D-Glucose <=> ADP + D-Glucose 6-phosphate (R00299, EC 2.7.1.1, 2.7.1.2). Catalysed by hexokinase: HK1 (104169031), 104169489, HKDC1 (104158540), HK2 (104167699); glucokinase: GCK (104166344).
- D-Glucose 6-phosphate => D-Glucose. D-Glucose 6-phosphate + H2O <=> D-Glucose + Orthophosphate (R00303, EC 3.1.3.9). Catalysed by glucose-6-phosphatase: G6PC2 (104166331).
- D-Glucose 6-phosphate <=> D-Fructose 6-phosphate (R00771, EC 5.3.1.9). Catalysed by glucose-6-phosphate isomerase: GPI (104155105).
- D-Glucose 1-phosphate => alpha-D-Glucose 1,6-bisphosphate. 3-Phospho-D-glyceroyl phosphate + D-Glucose 1-phosphate <=> 3-Phospho-D-glycerate + alpha-D-Glucose 1,6-bisphosphate (R01660, EC 2.7.1.106). Catalysed by glucose-1,6-bisphosphate synthase: PGM2L1 (104154876).
- Cellobiose => D-Glucose. Cellobiose + H2O <=> 2 D-Glucose (R00306, EC 3.2.1.21). Catalysed by beta-glucosidase: 104157450.
- Cellodextrin => Cellobiose + D-Glucose. Cellodextrin + (n-2) H2O <=> (n-2) D-Glucose + Cellobiose (R02887, EC 3.2.1.21). Catalysed by beta-glucosidase: 104157450.
- Starch => D-Glucose. Starch + H2O <=> D-Glucose + Starch (R01790, EC 3.2.1.3). Catalysed by maltase-glucoamylase: 104160440.
- Starch <=> Dextrin + Maltose (R02112, EC 3.2.1.1). Catalysed by alpha-amylase: 104155102, 104154762.
- Maltose => D-Glucose. Maltose + H2O <=> 2 D-Glucose (R00028, EC 3.2.1.20). Catalysed by maltase-glucoamylase: 104160440; lysosomal alpha-glucosidase: 104164593; neutral alpha-glucosidase C: GANC (104162433).
- Dextrin => D-Glucose. Dextrin + H2O <=> D-Glucose + Dextrin (R01791, EC 3.2.1.3). Catalysed by maltase-glucoamylase: 104160440.
- Maltodextrin => Maltose. Maltodextrin + H2O <=> Maltose (R11262, EC 3.2.1.1). Catalysed by alpha-amylase: 104155102, 104154762.
- UDP-glucose => D-Glucose 1-phosphate. UDP-glucose + H2O <=> UMP + D-Glucose 1-phosphate (R00287, EC 3.6.1.9). Catalysed by ectonucleotide pyrophosphatase/phosphodiesterase family member 1/3: ENPP3 (104157827), 104155318.
- Sucrose => D-Glucose + D-Fructose. Sucrose + H2O <=> D-Fructose + D-Glucose (R00801, EC 3.2.1.20). Catalysed by maltase-glucoamylase: 104160440; lysosomal alpha-glucosidase: 104164593; neutral alpha-glucosidase C: GANC.
- D-Fructose => D-Fructose 6-phosphate. ATP + D-Fructose <=> ADP + D-Fructose 6-phosphate (R00760, EC 2.7.1.1). Catalysed by hexokinase: HK1, 104169489, HKDC1, HK2.
- beta-D-Glucoside => D-Glucose. beta-D-Glucoside + H2O <=> D-Glucose + ROH (R03527, EC 3.2.1.21). Catalysed by beta-glucosidase: 104157450.

[Other genes on the map]
- PGM2 (104154652): phosphoglucomutase-2 [K15779; EC 5.4.2.2, 5.4.2.7]

[Modules complete in this genome]
- Glycogen degradation, glycogen => glucose-6P (M00855)
